Flagellar assembly - Priestia flexa
KEGG pathway bfx02040
Organism: Priestia flexa (Prokaryotes > Bacteria > Bacilli > Priestia)
Projected from a reference pathway through KEGG orthologs, so not all of it need apply to this organism.
Class: Cellular Processes > Cell motility

Genes
- BC359_06780: flagellar hook-basal body complex protein FliE [K02408]
- BC359_06785: flagellar M-ring protein FliF [K02409]
- BC359_06790: flagellar motor switch protein FliG [K02410]
- BC359_06795: flagellar assembly protein FliH [K02411]
- BC359_06800: flagellar protein export ATPase FliI [K02412; EC 7.4.2.8]
- BC359_06805: flagellar export protein FliJ [K02413]
- BC359_06835: flagellar basal body-associated protein FliL [K02415]
- BC359_06840: flagellar motor switch protein FliM [K02416]
- BC359_06845: flagellar motor switch phosphatase FliY [K02417]
- BC359_06855: hypothetical protein [K02418]
- BC359_06860: flagellar biosynthetic protein FliP [K02419]
- BC359_06865: EscS/YscS/HrcS family type III secretion system export apparatus protein [K02420]
- BC359_06870: flagellar biosynthetic protein FliR [K02421]
- BC359_06880: flagellar biosynthesis protein FlhA [K02400]
- BC359_06875: flagellar biosynthesis protein FlhB [K02401]
- BC359_06770: flagellar basal body rod protein FlgB [K02387]
- BC359_06775: flagellar basal body rod protein FlgC [K02388]
- BC359_06820: flagellar hook assembly protein FlgD [K02389]
- flgG (BC359_06825): flagellar basal body rod protein FlgG [K02390]
- BC359_02030: flagellar biosynthesis protein FlgC [K02391]
- BC359_02035: flagellar biosynthesis protein FlgG [K02392]
- BC359_02185: flagellar hook-associated protein FlgK [K02396]
- BC359_02190: flagellar hook-associated protein FlgL [K02397]
- BC359_02145: flagellin [K02406]
- BC359_02210: flagellin [K02406]
- BC359_02240: flagellar hook protein FliD [K02407]
- BC359_02140: flagellar export chaperone FliS [K02422]
- BC359_02245: flagellar export chaperone FliS [K02422]
- BC359_02250: hypothetical protein [K02423]
- BC359_13030: flagellar motor protein MotA [K02556]
- BC359_13025: flagellar motor protein MotB [K02557]
- BC359_03650: flagellar motor protein MotS [K02557]
- BC359_02175: flagellar biosynthesis anti-sigma factor FlgM [K02398]
- BC359_17795: amino acid ABC transporter substrate-binding protein [K02424]
- BC359_04990: RNA polymerase sigma factor RpoD [K03086]
- BC359_02480: RNA polymerase sigma-54 factor [K03092]
- BC359_06920: RNA polymerase subunit sigma [K02405]
